Peptidoglycan biosynthesis in Kluyvera genomosp. 2

Class: Cell wall biogenesis. Proteins placed by automatic annotation (unreviewed entries).

Member: D-alanine--D-alanine ligase (EC 6.3.2.4). Genes: ddl (C8256_15105, A0A2T2Y0I2), ddl (C8256_07370, A0A2T2Y4J2)
  2 D-alanine + ATP = D-alanyl-D-alanine + ADP + phosphate + H(+) [RHEA:11224]
Member: UDP-N-acetylmuramate dehydrogenase (EC 1.3.1.98). Genes: murB (C8256_25535, A0A2T2XUQ9)
  UDP-N-acetyl-alpha-D-muramate + NADP(+) = UDP-N-acetyl-3-O-(1-carboxyvinyl)-alpha-D-glucosamine + NADPH + H(+) [RHEA:12248]
Member: glutamate racemase (EC 5.1.1.3). Genes: murI (C8256_18895, A0A2T2XYM8)
  L-glutamate = D-glutamate [RHEA:12813]
Member: UDP-N-acetylmuramoyl-L-alanine--D-glutamate ligase (EC 6.3.2.9). Genes: murD (C8256_07350, A0A2T2Y4J6)
  UDP-N-acetyl-alpha-D-muramoyl-L-alanine + D-glutamate + ATP = UDP-N-acetyl-alpha-D-muramoyl-L-alanyl-D-glutamate + ADP + phosphate + H(+) [RHEA:16429]
Member: UDP-N-acetylglucosamine 1-carboxyvinyltransferase (EC 2.5.1.7). Genes: murA (C8256_12550, A0A2T2Y1T9)
  phosphoenolpyruvate + UDP-N-acetyl-alpha-D-glucosamine = UDP-N-acetyl-3-O-(1-carboxyvinyl)-alpha-D-glucosamine + phosphate [RHEA:18681]
Member: UDP-N-acetylmuramate--L-alanine ligase (EC 6.3.2.8). Genes: murC (C8256_07365, A0A2T2Y4J5)
  UDP-N-acetyl-alpha-D-muramate + L-alanine + ATP = UDP-N-acetyl-alpha-D-muramoyl-L-alanine + ADP + phosphate + H(+) [RHEA:23372]
Member: UDP-N-acetylmuramoyl-L-alanyl-D-glutamate--2,6-diaminopimelate ligase (EC 6.3.2.13). Genes: murE (C8256_07335, A0A2T2Y4T5)
  UDP-N-acetyl-alpha-D-muramoyl-L-alanyl-D-glutamate + meso-2,6-diaminopimelate + ATP = UDP-N-acetyl-alpha-D-muramoyl-L-alanyl-gamma-D-glutamyl-meso-2,6-diaminopimelate + ADP + phosphate + H(+) [RHEA:23676]
Member: peptidoglycan glycosyltransferase (EC 2.4.99.28). Genes: mtgA (C8256_12640, A0A2T2Y1V8), ftsW (C8256_07355, A0A2T2Y4I9), mrcB (C8256_07785, A0A2T2Y4R9), C8256_06355 (A0A2T2Y5W3), mrdB (C8256_03870, A0A2T2Y6Y0), C8256_00385 (A0A2T2Y7I3)
  [GlcNAc-(1->4)-Mur2Ac(oyl-L-Ala-gamma-D-Glu-L-Lys-D-Ala-D-Ala)](n)-di-trans,octa-cis-undecaprenyl diphosphate + beta-D-GlcNAc-(1->4)-Mur2Ac(oyl-L-Ala-gamma-D-Glu-L-Lys-D-Ala-D-Ala)-di-trans,octa-cis-undecaprenyl diphosphate = [GlcNAc-(1->4)-Mur2Ac(oyl-L-Ala-gamma-D-Glu-L-Lys-D-Ala-D-Ala)](n+1)-di-trans,octa-cis-undecaprenyl diphosphate + di-trans,octa-cis-undecaprenyl diphosphate + H(+) [RHEA:23708]
Member: UDP-N-acetylmuramoyl-tripeptide--D-alanyl-D-alanine ligase (EC 6.3.2.10). Genes: murF (C8256_07340, A0A2T2Y4J3)
  D-alanyl-D-alanine + UDP-N-acetyl-alpha-D-muramoyl-L-alanyl-gamma-D-glutamyl-meso-2,6-diaminopimelate + ATP = UDP-N-acetyl-alpha-D-muramoyl-L-alanyl-gamma-D-glutamyl-meso-2,6-diaminopimeloyl-D-alanyl-D-alanine + ADP + phosphate + H(+) [RHEA:28374]
Member: phospho-N-acetylmuramoyl-pentapeptide-transferase (EC 2.7.8.13). Genes: mraY (C8256_07345, A0A2T2Y4J7)
  UDP-N-acetyl-alpha-D-muramoyl-L-alanyl-gamma-D-glutamyl-meso-2,6-diaminopimeloyl-D-alanyl-D-alanine + di-trans,octa-cis-undecaprenyl phosphate = di-trans,octa-cis-undecaprenyl diphospho-N-acetyl-alpha-D-muramoyl-L-alanyl-D-glutamyl-meso-2,6-diaminopimeloyl-D-alanyl-D-alanine + UMP [RHEA:28386]
Member: undecaprenyldiphospho-muramoylpentapeptide beta-N-acetylglucosaminyltransferase (EC 2.4.1.227). Genes: murG (C8256_07360, A0A2T2Y4J1)
  di-trans,octa-cis-undecaprenyl diphospho-N-acetyl-alpha-D-muramoyl-L-alanyl-D-glutamyl-meso-2,6-diaminopimeloyl-D-alanyl-D-alanine + UDP-N-acetyl-alpha-D-glucosamine = di-trans,octa-cis-undecaprenyl diphospho-[N-acetyl-alpha-D-glucosaminyl-(1->4)]-N-acetyl-alpha-D-muramoyl-L-alanyl-D-glutamyl-meso-2,6-diaminopimeloyl-D-alanyl-D-alanine + UDP + H(+) [RHEA:31227]
Other members. Genes: C8256_21860 (A0A2T2XWN2), C8256_20650 (A0A2T2XXD2), C8256_20565 (A0A2T2XXK3), C8256_17365 (A0A2T2XYW7), C8256_17090 (A0A2T2XZF1), mrdA (C8256_14245, A0A2T2Y122), ftsI (C8256_10960, A0A2T2Y251), C8256_11070 (A0A2T2Y260), mviN (C8256_09915, A0A2T2Y2X1), ftsI (C8256_07330, A0A2T2Y4I8), C8256_02695 (A0A2T2Y6B6), C8256_03880 (A0A2T2Y6X3), mrdA (C8256_03865, A0A2T2Y763), C8256_02920 (A0A2T2Y787)
